CCL2
Organism: Pan troglodytes

Receptors in cell-cell communication lists:
1. ACKR1 (Atypical chemokine receptor 1): listed by ConnectomeDB2025; inferred from the human pair; PMID 13679391, 15358176, 17416748
2. ACKR2: listed by ConnectomeDB2025; inferred from the human pair; PMID 9405404
3. ACKR4: listed by ConnectomeDB2025; inferred from the human pair; PMID 10734104
4. CCR1: listed by ConnectomeDB2025; inferred from the human pair; PMID 7679328
5. CCR10: listed by ConnectomeDB2025; inferred from the human pair; PMID 9364936
6. CCR2: listed by ConnectomeDB2025; inferred from the human pair; PMID 10529171, 10770925, 12554737, 15207250, 9287323
7. CCR3: listed by ConnectomeDB2025; inferred from the human pair; PMID 15207250
8. CCR4: listed by ConnectomeDB2025; inferred from the human pair; PMID 16421945
9. CCR5 (C-C chemokine receptor type 5): listed by ConnectomeDB2025; inferred from the human pair; PMID 10477718